A KEGG organism pathway
Organism: Acinetobacter yuyunsongii (Prokaryotes > Bacteria > other Gammaproteobacteria > Acinetobacter)
Projected from a reference pathway through KEGG orthologs, so not all of it need apply to this organism.
Only part of this genome's gene assignments is listed here.

## Reaction sequence 1 (genes listed for only part of it)
1) Pimeloyl-[acyl-carrier protein] => 8-Amino-7-oxononanoate. Reaction R10124.
2) New starting compound: Pimeloyl-CoA => 8-Amino-7-oxononanoate. Reaction R03210.
3) 8-Amino-7-oxononanoate => 7,8-Diaminononanoate. S-Adenosyl-L-methionine + 8-Amino-7-oxononanoate <=> S-Adenosyl-4-methylthio-2-oxobutanoate + 7,8-Diaminononanoate (R03231, EC 2.6.1.62). Catalysed by adenosylmethionine---8-amino-7-oxononanoate aminotransferase: bioA (ABLB98_03275).
4) 7,8-Diaminononanoate => Dethiobiotin. ATP + 7,8-Diaminononanoate + CO2 <=> ADP + Orthophosphate + Dethiobiotin (R03182, EC 6.3.3.3). Catalysed by dethiobiotin synthetase: bioD (ABLB98_03290).
5) Dethiobiotin => Biotin. Dethiobiotin + Sulfur donor + 2 S-Adenosyl-L-methionine + 2 e- + 2 H+ <=> Biotin + 2 L-Methionine + 2 5'-Deoxyadenosine (R01078, EC 2.8.1.6). Catalysed by biotin synthase: bioB (ABLB98_06005).

## Further reactions
  Malonyl-[acp] methyl ester => 3-Ketoglutaryl-[acp] methyl ester. Malonyl-[acp] methyl ester + Malonyl-[acyl-carrier protein] <=> 3-Ketoglutaryl-[acp] methyl ester + CO2 + Acyl-carrier protein (R10115, EC 2.3.1.41). Catalysed by 3-oxoacyl-[acyl-carrier-protein] synthase I: ABLB98_03560.
  Glutaryl-[acp] methyl ester => 3-Ketopimeloyl-[acp] methyl ester. Glutaryl-[acp] methyl ester + Malonyl-[acyl-carrier protein] <=> 3-Ketopimeloyl-[acp] methyl ester + CO2 + Acyl-carrier protein (R10119, EC 2.3.1.41). Catalysed by 3-oxoacyl-[acyl-carrier-protein] synthase I: ABLB98_03560.
  8-Amino-7-(carboxyamino)nonanoate => Dethiobiotin. 8-Amino-7-(carboxyamino)nonanoate + ATP <=> Dethiobiotin + ADP + Orthophosphate (R12934, EC 6.3.3.3). Catalysed by dethiobiotin synthetase: bioD.

This pathway is Biotin metabolism - Acinetobacter yuyunsongii.
KEGG pathway ayu00780
Class: Metabolism > Metabolism of cofactors and vitamins
